BPNT1
Organism: Homo sapiens
Evidence: text mining, prediction, high-throughput screens or automatic expansion of pathway diagrams; not curated as such by hand
Identifier: O95861
Protein name: 3'(2'),5'-bisphosphate nucleotidase 1

Text-mined or predicted regulation:
Transcription factors without a cited paper, each regulates transcription of BPNT1: CEBPA, CTCF, ETS1, FOXA1, HNF4A [PAZAR, DoRothEA confidence D]; SNAPC4 [ReMap, DoRothEA confidence D]; SP1 [ENCODE-proximal]